Limonene and pinene degradation - Yoonia vestfoldensis
KEGG pathway lvs00903
Organism: Yoonia vestfoldensis (Prokaryotes > Bacteria > Alphaproteobacteria > Yoonia)
Genes are placed on KEGG's reference pathway by orthology. The organism may not use every step.
Class: Metabolism > Metabolism of terpenoids and polyketides

[Reactions]
* (3S,6R)-6-Isopropenyl-3-methyl-2-oxo-oxepanone => (5R)-6-Hydroxy-5-isopropenyl-2-methylhexanoate. (3S,6R)-6-Isopropenyl-3-methyl-2-oxo-oxepanone + H2O <=> (5R)-6-Hydroxy-5-isopropenyl-2-methylhexanoate (R06391, EC 3.1.1.83). Catalysed by epsilon-lactone hydrolase: mlhB (LOKVESSMR4R_03943).
* (4R,7R)-4-Isopropenyl-7-methyl-2-oxo-oxepanone => (3R)-6-Hydroxy-3-isopropenyl-heptanoate. (4R,7R)-4-Isopropenyl-7-methyl-2-oxo-oxepanone + H2O <=> (3R)-6-Hydroxy-3-isopropenyl-heptanoate (R06390, EC 3.1.1.83). Catalysed by epsilon-lactone hydrolase: mlhB.
* Perillyl aldehyde => Perillic acid. Perillyl aldehyde + H2O + NAD+ <=> Perillic acid + NADH + H+ (R06366, EC 1.2.1.3). Catalysed by aldehyde dehydrogenase (NAD+): aldA (LOKVESSMR4R_00351), puuC (LOKVESSMR4R_03658), ald (LOKVESSMR4R_03772).
* (3S,6S)-6-Isopropenyl-3-methyl-2-oxo-oxepanone => (5S)-6-Hydroxy-5-isopropenyl-2-methylhexanoate. (3S,6S)-6-Isopropenyl-3-methyl-2-oxo-oxepanone + H2O <=> (5S)-6-Hydroxy-5-isopropenyl-2-methylhexanoate (R06393, EC 3.1.1.83). Catalysed by epsilon-lactone hydrolase: mlhB.
* (4S,7R)-4-Isopropenyl-7-methyl-2-oxo-oxepanone => (3S)-6-Hydroxy-3-isopropenyl-heptanoate. (4S,7R)-4-Isopropenyl-7-methyl-2-oxo-oxepanone + H2O <=> (3S)-6-Hydroxy-3-isopropenyl-heptanoate (R06392, EC 3.1.1.83). Catalysed by epsilon-lactone hydrolase: mlhB.
